Glycerol degradation via glycerol kinase pathway in Chryseobacterium panacisoli

Class: Polyol metabolism. Proteins placed by automatic annotation (unreviewed entries).

Sub-pathway: sn-glycerol 3-phosphate from glycerol
Step 1 of 1: glycerol kinase (EC 2.7.1.30). Genes: glpK (FW781_12670, A0A5D8ZPE3)
  glycerol + ATP = sn-glycerol 3-phosphate + ADP + H(+) [RHEA:21644]
